Biotin metabolism - Moritella sp. 36
KEGG pathway moq00780
Organism: Moritella sp. 36 (Prokaryotes > Bacteria > other Gammaproteobacteria > Moritella)
Genes are placed on KEGG's reference pathway by orthology. The organism may not use every step.
Only part of this genome's gene assignments is listed here.
Class: Metabolism > Metabolism of cofactors and vitamins

Biotin biosynthesis, pimeloyl-ACP/CoA => biotin (module M00123, complete in this genome):
(1) Pimeloyl-[acyl-carrier protein] => 8-Amino-7-oxononanoate. Pimeloyl-[acyl-carrier protein] + L-Alanine <=> 8-Amino-7-oxononanoate + Acyl-carrier protein + CO2 (R10124, EC 2.3.1.47). Catalysed by 8-amino-7-oxononanoate synthase: HWV03_08390, bioF (HWV03_12720).
(2) New starting compound: Pimeloyl-CoA => 8-Amino-7-oxononanoate. Pimeloyl-CoA + L-Alanine <=> 8-Amino-7-oxononanoate + CoA + CO2 (R03210, EC 2.3.1.47). Catalysed by 8-amino-7-oxononanoate synthase: HWV03_08390, bioF.
(3) 8-Amino-7-oxononanoate => 7,8-Diaminononanoate. S-Adenosyl-L-methionine + 8-Amino-7-oxononanoate <=> S-Adenosyl-4-methylthio-2-oxobutanoate + 7,8-Diaminononanoate (R03231, EC 2.6.1.62). Catalysed by adenosylmethionine---8-amino-7-oxononanoate aminotransferase: bioA (HWV03_12730).
(4) 7,8-Diaminononanoate => Dethiobiotin. ATP + 7,8-Diaminononanoate + CO2 <=> ADP + Orthophosphate + Dethiobiotin (R03182, EC 6.3.3.3). Catalysed by dethiobiotin synthetase: bioD (HWV03_12710).
(5) Dethiobiotin => Biotin. Dethiobiotin + Sulfur donor + 2 S-Adenosyl-L-methionine + 2 e- + 2 H+ <=> Biotin + 2 L-Methionine + 2 5'-Deoxyadenosine (R01078, EC 2.8.1.6). Catalysed by biotin synthase: bioB (HWV03_12725).

Pimeloyl-ACP biosynthesis, BioC-BioH pathway, malonyl-ACP => pimeloyl-ACP (module M00572, partly present):
(1) Malonyl-[acyl-carrier protein] => Malonyl-[acp] methyl ester. S-Adenosyl-L-methionine + Malonyl-[acyl-carrier protein] <=> S-Adenosyl-L-homocysteine + Malonyl-[acp] methyl ester (R09543, EC 2.1.1.197). Catalysed by malonyl-CoA O-methyltransferase: bioC (HWV03_12715).
(2) Malonyl-[acp] methyl ester => 3-Ketoglutaryl-[acp] methyl ester. Malonyl-[acp] methyl ester + Malonyl-[acyl-carrier protein] <=> 3-Ketoglutaryl-[acp] methyl ester + CO2 + Acyl-carrier protein (R10115, EC 2.3.1.179, 2.3.1.41). Catalysed by 3-oxoacyl-[acyl-carrier-protein] synthase I: fabB (HWV03_06805), HWV03_14820; 3-oxoacyl-[acyl-carrier-protein] synthase II: fabF (HWV03_11650), HWV03_14805.
(3) 3-Ketoglutaryl-[acp] methyl ester => 3-Hydroxyglutaryl-[acp] methyl ester. 3-Ketoglutaryl-[acp] methyl ester + NADPH + H+ <=> 3-Hydroxyglutaryl-[acp] methyl ester + NADP+ (R10116, EC 1.1.1.100). Catalysed by 3-oxoacyl-[acyl-carrier protein] reductase: fabG (HWV03_11660), HWV03_12095, fabG (HWV03_14810).
(4) 3-Hydroxyglutaryl-[acp] methyl ester => Enoylglutaryl-[acp] methyl ester. 3-Hydroxyglutaryl-[acp] methyl ester <=> Enoylglutaryl-[acp] methyl ester + H2O (R10117, EC 4.2.1.59). Catalysed by 3-hydroxyacyl-[acyl-carrier-protein] dehydratase: fabZ (HWV03_02765).
(5) Enoylglutaryl-[acp] methyl ester => Glutaryl-[acp] methyl ester. Reaction R10118.
(6) Glutaryl-[acp] methyl ester => 3-Ketopimeloyl-[acp] methyl ester. Glutaryl-[acp] methyl ester + Malonyl-[acyl-carrier protein] <=> 3-Ketopimeloyl-[acp] methyl ester + CO2 + Acyl-carrier protein (R10119, EC 2.3.1.179, 2.3.1.41). Catalysed by 3-oxoacyl-[acyl-carrier-protein] synthase I: fabB, HWV03_14820; 3-oxoacyl-[acyl-carrier-protein] synthase II: fabF, HWV03_14805.
(7) 3-Ketopimeloyl-[acp] methyl ester => 3-Hydroxypimeloyl-[acp] methyl ester. 3-Ketopimeloyl-[acp] methyl ester + NADPH + H+ <=> 3-Hydroxypimeloyl-[acp] methyl ester + NADP+ (R10120, EC 1.1.1.100). Catalysed by 3-oxoacyl-[acyl-carrier protein] reductase: fabG, HWV03_12095.
(8) 3-Hydroxypimeloyl-[acp] methyl ester => Enoylpimeloyl-[acp] methyl ester. 3-Hydroxypimeloyl-[acp] methyl ester <=> Enoylpimeloyl-[acp] methyl ester + H2O (R10121, EC 4.2.1.59). Catalysed by 3-hydroxyacyl-[acyl-carrier-protein] dehydratase: fabZ.
(9) Enoylpimeloyl-[acp] methyl ester => Pimeloyl-[acyl-carrier protein] methyl ester. Reaction R10122.
(10) Pimeloyl-[acyl-carrier protein] methyl ester => Pimeloyl-[acyl-carrier protein]. Pimeloyl-[acyl-carrier protein] methyl ester + H2O <=> Pimeloyl-[acyl-carrier protein] + Methanol (R09725, EC 3.1.1.85). Catalysed by pimeloyl-[acyl-carrier protein] methyl ester esterase: bioH (HWV03_00875).

Further reactions:
  8-Amino-7-(carboxyamino)nonanoate => Dethiobiotin. 8-Amino-7-(carboxyamino)nonanoate + ATP <=> Dethiobiotin + ADP + Orthophosphate (R12934, EC 6.3.3.3). Catalysed by dethiobiotin synthetase: bioD.
  Biotin => Biotinyl-5'-AMP. ATP + Biotin <=> Diphosphate + Biotinyl-5'-AMP (R01074, EC 6.3.4.15). Catalysed by BirA family transcriptional regulator, biotin operon repressor / biotin---[acetyl-CoA-carboxylase] ligase: birA (HWV03_21105).
  Biotinyl-5'-AMP => Holo-[carboxylase]. Biotinyl-5'-AMP + Apo-[carboxylase] <=> AMP + Holo-[carboxylase] (R05145, EC 6.3.4.15). Catalysed by BirA family transcriptional regulator, biotin operon repressor / biotin---[acetyl-CoA-carboxylase] ligase: birA.

Modules complete in this genome:
  Biotin biosynthesis, pimeloyl-ACP/CoA => biotin (M00123)
